Pathway: Valine, leucine and isoleucine biosynthesis - Cervus canadensis (wapiti)
KEGG pathway ccad00290
Organism: Cervus canadensis (wapiti) (Eukaryotes > Animals > Mammals > Artiodactyla)
Genes are placed on KEGG's reference pathway by orthology. The organism may not use every step.
Class: Metabolism > Amino acid metabolism

Reactions:
- 3-Methyl-2-oxobutanoic acid => L-Valine. L-Valine + 2-Oxoglutarate <=> 3-Methyl-2-oxobutanoic acid + L-Glutamate (R01214, EC 2.6.1.42). Catalysed by branched-chain amino acid aminotransferase: BCAT2 (122420323), BCAT1 (122423309).
- (S)-3-Methyl-2-oxopentanoic acid => L-Isoleucine. L-Isoleucine + 2-Oxoglutarate <=> (S)-3-Methyl-2-oxopentanoic acid + L-Glutamate (R02199, EC 2.6.1.42). Catalysed by branched-chain amino acid aminotransferase: BCAT2, BCAT1.
- L-Threonine => 2-Oxobutanoate. L-Threonine <=> 2-Oxobutanoate + Ammonia (R00996, EC 4.3.1.19). Catalysed by L-serine/L-threonine ammonia-lyase: SDS (122423051), SDSL (122423058).
- L-Leucine <=> 4-Methyl-2-oxopentanoate. L-Leucine + 2-Oxoglutarate <=> 4-Methyl-2-oxopentanoate + L-Glutamate (R01090, EC 2.6.1.42). Catalysed by branched-chain amino acid aminotransferase: BCAT2, BCAT1.

Compounds on the reference map, across all species:
Pyruvate; Acetyl-CoA; 2-Oxobutanoate; L-Leucine; 3-Methyl-2-oxobutanoic acid; L-Valine; L-Threonine; 4-Methyl-2-oxopentanoate; L-Isoleucine; (S)-3-Methyl-2-oxopentanoic acid; 2-Methylmaleate; alpha-Isopropylmalate; (R)-2-Methylmalate; 2-Isopropylmaleate; 3-Hydroxy-3-methyl-2-oxobutanoic acid; (2S)-2-Isopropyl-3-oxosuccinate; (R)-2,3-Dihydroxy-3-methylbutanoate; (2R,3S)-3-Isopropylmalate; (S)-2-Aceto-2-hydroxybutanoate; (R)-2,3-Dihydroxy-3-methylpentanoate; (S)-2-Acetolactate; D-erythro-3-Methylmalate; (R)-3-Hydroxy-3-methyl-2-oxopentanoate

Related pathways:
- Glycine, serine and threonine metabolism; Valine, leucine and isoleucine degradation; Pyruvate metabolism
